Organism: Pleurocapsa PCC 7327, genome GCF_000317025.1 (Cyanobacteriota); 6 of 8 orthologous groups of one pathway present.

- MET3, Sulfate adenylyltransferase small subunit (COG2046; EC 2.7.7.4): PLE7327_RS09480 (WP_015143627.1, 392 aa)
- CysC, Adenylylsulfate kinase (COG0529; EC 2.7.1.25): PLE7327_RS00045 (WP_256377745.1, 192 aa)
- CysH, Phosphoadenylyl sulfate (PAPS) reductase (COG0175; EC 1.8.4.8): PLE7327_RS04860 (WP_015142748.1, 286 aa), PLE7327_RS18290 (WP_015145261.1, 514 aa)
- CysI, Sulfite reductase beta subunit (hemoprotein) (COG0155; EC 1.8.1.2): PLE7327_RS05905 (WP_015142945.1, 515 aa), PLE7327_RS15565 (WP_015144762.1, 641 aa)
- CysE, Serine acetyltransferase (COG1045; EC 2.3.1.30): PLE7327_RS14830 (WP_015144624.1, 256 aa), PLE7327_RS16950 (WP_015145024.1, 248 aa), PLE7327_RS25790 (WP_015144068.1, 508 aa)
- CysK, Cysteine synthase (COG0031; EC 2.5.1.47): PLE7327_RS08790 (WP_015143491.1, 329 aa), PLE7327_RS17070 (WP_015145047.1, 321 aa)
Not found in this genome: CysN (COG2895), CysJ (COG0369)

Pathway or system: Cysteine biosynthesis.
